Oxidative Phosphorylation (SMP0423137)

Organism: Alistipes putredinis DSM 17216
Category: Metabolite Pathway / Metabolic
Propagated by homology from SMP0000936

Proteins
Reductase; Uncharacterized protein; L-aspartate oxidase; NADH-quinone oxidoreductase subunit A; NADH-quinone oxidoreductase subunit H; NADH-quinone oxidoreductase subunit J; NADH-quinone oxidoreductase subunit K; NADH-quinone oxidoreductase subunit N; NADH dehydrogenase; NADH-quinone oxidoreductase subunit B; Oxidoreductase

Genes in the diagram
ALIPUT_01010, ALIPUT_01111, ALIPUT_01586, nadB, aspT, ALIPUT_00901, ALIPUT_00900, ALIPUT_00926, ALIPUT_02495, ALIPUT_00951, nuoA, nuoH, ALIPUT_00436, nuoK, ALIPUT_00434, ALIPUT_00433, nuoN, ALIPUT_00485, ALIPUT_00487, nuoB, ALIPUT_00486, nuoD, ALIPUT_00437

Compounds and other labels in the diagram
2Fe-2S; 3Fe-4S iron-sulfur cluster; 4Fe-4S; Copper; FAD; ferroheme b; Fumaric acid; Heme D; Heme O; Hydrogen Ion; NAD; NADH; Oxygen; Protein; Succinate; Succinic acid; Ubiquinol-1; Ubiquinone-1; Water

Summary
The process of oxidative phosphorylation involves multiple interactions of ubiquinone with succinic acid, resulting in a fumaric acid and ubiquinol. Ubiquinone interacts with succinic acid through a succinate:quinone oxidoreductase resulting in a fumaric acid an ubiquinol. This enzyme has various cofactors, ferroheme b, 2FE-2S, FAD, and 3Fe-4S iron-sulfur cluster. Then 2 ubiquinol interact with oxygen and 4 hydrogen ion through a cytochrome bd-I terminal oxidase resulting in a 4 hydrogen ion transferred into the periplasmic space, 2 water returned into the cytoplasm and 2 ubiquinone, which stay in the inner membrane. The ubiquinone interacts with succinic acid through a succinate:quinone oxidoreductase resulting in a fumaric acid an ubiquinol. Then 2 ubiquinol interacts with oxygen and 4 hydrogen ion through a cytochrome bd-II terminal oxidase resulting in a 4 hydrogen ion transferred into the periplasmic space, 2 water returned into the cytoplasm and 2 ubiquinone, which stay in the inner membrane. The ubiquinone interacts with succinic acid through a succinate:quinone oxidoreductase resulting in a fumaric acid an ubiquinol. The 2 ubiquinol interact with oxygen and 8 hydrogen ion through a cytochrome bo terminal oxidase resulting in a 8 hydrogen ion transferred into the periplasmic space, 2 water returned into the cytoplasm and 2 ubiquinone, which stays in the inner membrane. The ubiquinone then interacts with 5 hydrogen ion through a NADH dependent ubiquinone oxidoreductase I resulting in NAD, hydrogen ion released into the periplasmic space and an ubiquinol. The ubiquinol is then processed reacting with oxygen, and 4 hydrogen through a ion cytochrome bd-I terminal oxidase resulting in 4 hydrogen ions released into the periplasmic space, 2 water molecules into the cytoplasm and 2 ubiquinones. The ubiquinone then interacts with 5 hydrogen ion through a NADH dependent ubiquinone oxidoreductase I resulting in NAD, hydrogen ion released into the periplasmic space and an ubiquinol. The 2 ubiquinol interact with oxygen and 8 hydrogen ion through a cytochrome bo terminal oxidase resulting in a 8 hydrogen ion transferred into the periplasmic space, 2 water returned into the cytoplasm and 2 ubiquinone, which stays in the inner membrane.